# rps19
Organism: Danio rerio

Receptors in cell-cell communication lists:
c5ar1 (C5a anaphylatoxin chemotactic receptor 1): listed by ConnectomeDB2025; inferred from the human pair; PMID 11733378